Organism: Ceratophyllum demersum
Source: MapMan bin assignment (PLAZA 5.0)

Genes assigned to this bin (2):
- CDE01G0031
- CDE10G0769

MapMan bin: RNA processing > RNA 5'-end capping > CBP80-CBP20 mRNA Cap-Binding complex (CBC) > component CBP80
Identifier: 16.1.3.1
Parent bin: RNA processing > RNA 5'-end capping > CBP80-CBP20 mRNA Cap-Binding complex (CBC)
